# Protein modification > dephosphorylation > serine/threonine protein phosphatase superfamily > PPM/PP2C Mn/Mg-dependent phosphatase families > clade C phosphatase

Organism: Arabidopsis thaliana
Source: MapMan bin assignment (Mercator4 X4, Ensembl Plants 39)

Genes assigned to this bin (7):
PLL4 PLL2 PLL3 POL PLL5 AT3G16560 PLL1

Identifier: 18.10.1.2.3
Parent bin: Protein modification > dephosphorylation > serine/threonine protein phosphatase superfamily > PPM/PP2C Mn/Mg-dependent phosphatase families
